Nicotine addiction - Ovis aries (sheep)
KEGG pathway oas05033
Organism: Ovis aries (sheep) (Eukaryotes > Animals > Mammals > Artiodactyla)
Projected from a reference pathway through KEGG orthologs, so not all of it need apply to this organism.
Class: Human Diseases > Substance dependence

Nicotine is one of the main psychoactive ingredients in tobacco that contributes to the harmful tobacco smoking habit. A common feature of addictive drugs, including nicotine, is that they increase dopamine (DA) release in the nucleus accumbens (NAc). The principal dopaminergic projections to NAc arise from neurons in the ventral tegmental area (VTA). In the VTA, alpha6- and alpha4beta2-containing nAChRs (alpha6*-AChRs and alpha4beta2*-AChRs, respectively) are located on GABAergic terminals and provide inhibitory inputs onto DAergic neuons, while alpha7*-nAChRs are located on glutamatergic terminals and activation of these receptors enhances glutamate release and increases excitability of DAergic neurons. Nicotine acts as an agonist to activate and desensitize these nicotinic acetylcholine receptors (nAChRs). After a short exposure to nicotine, alpha6*- and alpha4beta2*- nAChRs on GABAergic afferents are desensitized, decreasing GABA release and decreasing local inhibition of DA neurons. But the alpha7*-nAChRs on glutamatergic afferents remain active and enhance glutamate excitation of the DA neurons, leading to increased DA release in the NAc -and so facilitate the reinforcing effects of nicotine.

## Interactions and regulation (reference wiring, genes placed by orthology)
Key: -> activation, -| inhibition, => induced expression, =| repressed expression, --- binding, -+- dissociation, ..> indirect effect, -/- lost interaction, ... state change.
Acetylcholine -> CHRNA6
Nicotine --- CHRNA6
4-Aminobutanoate -> GABRA3 group (GABRA3, GABRA5, GABRA6, GABRA1, GABRA2, GABRA4, GABRB2, GABRB3, GABRB1, GABRG3, GABRG2, GABRG1, GABRD, GABRE, GABRQ, GABRP, GABRR3, 101110852 [GABRR], 101114365 [GABRR])
Acetylcholine -> CHRNA4/CHRNB2
Nicotine --- CHRNA4/CHRNB2
Acetylcholine -> CHRNA7
Nicotine -> CHRNA7
L-Glutamate -> GRIN1 group (GRIN1, GRIN2A, GRIN2B, GRIN2C, GRIN2D, GRIN3A, GRIN3B); GRIA1 group (GRIA1, GRIA2, GRIA3, GRIA4)

## Genes
CACNA1A (101120920): voltage-dependent P/Q-type calcium channel subunit alpha-1A isoform X1 [K04344]
CHRNA4 (101118889): neuronal acetylcholine receptor subunit alpha-4 [K04806]
CHRNA6 (101119532): neuronal acetylcholine receptor subunit alpha-6 [K04808]
CHRNA7 (101113104): neuronal acetylcholine receptor subunit alpha-7 [K04809]
CHRNB2 (101104117): neuronal acetylcholine receptor subunit beta-2 [K04813]
CACNA1B (101122774): voltage-dependent N-type calcium channel subunit alpha-1B [K04849]
GABRA3 (101113565): gamma-aminobutyric acid receptor subunit alpha-3 [K05175]
GABRA5 (101115159): gamma-aminobutyric acid receptor subunit alpha-5 [K05175]
GABRA6 (101117503): gamma-aminobutyric acid receptor subunit alpha-6 isoform X1 [K05175]
GABRA1 (101117759): gamma-aminobutyric acid receptor subunit alpha-1 [K05175]
GABRA2 (101121265): gamma-aminobutyric acid receptor subunit alpha-2 isoform X1 [K05175]
GABRA4 (101121776): gamma-aminobutyric acid receptor subunit alpha-4 [K05175]
GABRB2 (100913155): gamma-aminobutyric acid receptor subunit beta-2 precursor [K05181]
GABRB3 (101114905): gamma-aminobutyric acid receptor subunit beta-3 isoform X1 [K05181]
GABRB1 (101122358): gamma-aminobutyric acid receptor subunit beta-1 [K05181]
GABRD (101122539): gamma-aminobutyric acid receptor subunit delta isoform X1 [K05184]
GABRE (101106150): gamma-aminobutyric acid receptor subunit epsilon [K05185]
GABRG3 (101108521): gamma-aminobutyric acid receptor subunit gamma-3 [K05186]
GABRG2 (101118526): gamma-aminobutyric acid receptor subunit gamma-2 isoform X1 [K05186]
GABRG1 (101121012): gamma-aminobutyric acid receptor subunit gamma-1 [K05186]
GABRP (101106625): gamma-aminobutyric acid receptor subunit pi isoform X1 [K05189]
GABRR3 (101104110): gamma-aminobutyric acid receptor subunit rho-3 [K05190]
101110852: gamma-aminobutyric acid receptor subunit rho-2 isoform X2 [K05190]
101114365: gamma-aminobutyric acid receptor subunit rho-1 [K05190]
GABRQ (101113305): gamma-aminobutyric acid receptor subunit theta [K05192]
GRIA1 (443271): glutamate receptor 1 isoform X3 [K05197]
GRIA2 (443272): glutamate receptor 2 isoform X1 [K05198]
GRIA3 (443273): glutamate receptor 3 isoform X2 [K05199]
GRIA4 (443274): glutamate receptor 4 isoform X4 [K05200]
GRIN1 (443281): glutamate receptor ionotropic, NMDA 1 isoform X9 [K05208]
GRIN2A (101106989): glutamate receptor ionotropic, NMDA 2A [K05209]
GRIN2B (101118179): glutamate receptor ionotropic, NMDA 2B [K05210]
GRIN2C (101102915): glutamate receptor ionotropic, NMDA 2C isoform X2 [K05211]
GRIN2D (101105943): glutamate receptor ionotropic, NMDA 2D isoform X2 [K05212]
GRIN3A (101120547): glutamate receptor ionotropic, NMDA 3A isoform X1 [K05213]
GRIN3B (101112396): glutamate receptor ionotropic, NMDA 3B [K05214]
SLC17A8 (101104980): vesicular glutamate transporter 3 [K12302]
SLC17A7 (101111653): vesicular glutamate transporter 1 [K12302]
SLC17A6 (101112431): vesicular glutamate transporter 2 [K12302]
SLC32A1 (101105268): vesicular inhibitory amino acid transporter [K15015]
